Gut microbiome atlas model msp_2209: Biotin metabolism
Organism: unclassified Succinatimonas (metagenomic species pangenome msp_2209)
3 reactions.
The model file names no subsystems; reactions are grouped by the subsystem or pathway that their identifiers have in BiGG, VMH, KEGG or MetaCyc, so a group may be only a fragment of its pathway.

1. 7,8-Diaminononanoate:carbon-dioxide cyclo-ligase (rxn02277), EC 6.3.3.3
   ATP + CO2 + 7-8-Diaminononanoate -> ADP + Phosphate + 3 H+ + Dethiobiotin  (cytosol)

2. 6-Carboxyhexanoyl-CoA:L-alanine C-carboxyhexanoyltransferase (rxn02297), EC 2.3.1.47
   L-Alanine + H+ + Pimeloyl-CoA -> CoA + CO2 + 8-Amino-7-oxononanoate  (cytosol)

3. S-Adenosyl-L-methionine:8-amino-7-oxononanoate aminotransferase (rxn02312), EC 2.6.1.62
   7-8-Diaminononanoate + S-Adenosyl-4-methylthio-2-oxobutanoate -> S-Adenosyl-L-methionine + 8-Amino-7-oxononanoate  (cytosol)